One subsystem of EMBL GEMs Ferriphaselus amnicola OYT1, a genome-scale metabolic model of Ferriphaselus amnicola OYT1: 31 reactions and 24 genes.
The model file names no subsystems; reactions are grouped by the subsystem or pathway that their identifiers have in BiGG, VMH, KEGG or MetaCyc, so a group may be only a fragment of its pathway.

reaction | equation | compartment | EC | gene rule | PMID
Murein D,D-endopeptidase (murein5px4p) (periplasm) | H2O + Two disacharide linked murein units, pentapeptide crosslinked tetrapeptide (A2pm->D-ala) (middle of chain) -> Two linked disacharide pentapeptide and tetrapeptide murein units (uncrosslinked, middle of chain) | periplasm | - | WP_062626711.1 or WP_088178202.1 | -
Murein D,D-endopeptidase (murein4px4px4p) (periplasm) | H2O + Three disacharide linked murein units (tetrapeptide crosslinked tetrapeptide (A2pm->D-ala) & tetrapeptide corsslinked tetrapeptide (A2pm->D-ala)) (middle of chain) -> Three disacharide linked murein units (tetrapeptide crosslinked tetrapeptide (A2pm->D-ala), one uncrosslinked tetrapaptide) (middle of chain) | periplasm | - | WP_062626711.1 or WP_088178202.1 | -
Murein lytic transglycosylase (murein4px4p4p) (periplasm) | Three disacharide linked murein units (tetrapeptide crosslinked tetrapeptide (A2pm->D-ala), one uncrosslinked tetrapaptide) (middle of chain) -> N-Acetyl-D-glucosamine(anhydrous)N-Acetylmuramyl-tetrapeptide + Two disacharide linked murein units, tetrapeptide corsslinked tetrapeptide (A2pm->D-ala) (middle of chain) | periplasm | - | WP_062625889.1 or WP_062626048.1 or WP_062626637.1 or WP_062627390.1 or WP_084611962.1 or WP_084611979.1 | -
N-Acetyl-D-glucosamine(anhydrous)N-Acetylmuramyl-tetrapeptide amidase (periplasm) | N-Acetyl-D-glucosamine(anhydrous)N-Acetylmuramyl-tetrapeptide + H2O -> L-alanine-D-glutamate-meso-2,6-diaminoheptanedioate-D-alanine + N-Acetyl-D-glucosamine(anhydrous)N-Acetylmuramic acid | periplasm | - | WP_062627183.1 or WP_062627577.1 | -
Tetrapeptide (LalaDgluMdapDala) transport via ABC system (periplasm) | ATP [cytosol] + H2O [cytosol] + L-alanine-D-glutamate-meso-2,6-diaminoheptanedioate-D-alanine [periplasm] -> L-alanine-D-glutamate-meso-2,6-diaminoheptanedioate-D-alanine [cytosol] + ADP [cytosol] + H+ [cytosol] + Phosphate [cytosol] | several | - | - | -
UDP-N-acetylmuramate:L-alanyl-gamma-D-glutamyl-meso-diaminopimelate-D-alanine ligase | L-alanine-D-glutamate-meso-2,6-diaminoheptanedioate-D-alanine + ATP + UDP-N-acetylmuramate -> ADP + H+ + Phosphate + UDP-N-acetylmuramoyl-L-alanyl-D-gamma-glutamyl-meso-2,6-diaminopimelate-D-alanine | cytosol | - | WP_062627353.1 | -
UDP-N-acetylmuramoyl-L-alanyl-D-gamma-glutamyl-meso-2,6-diaminopimelate-D-alanine L,D-carboxypeptidase | H2O + UDP-N-acetylmuramoyl-L-alanyl-D-gamma-glutamyl-meso-2,6-diaminopimelate-D-alanine -> D-Alanine + UDP-N-acetylmuramoyl-L-alanyl-D-gamma-glutamyl-meso-2,6-diaminopimelate | cytosol | - | - | -
GlcNAc-anhMurNAc transport in via proton symport (periplasm) | N-Acetyl-D-glucosamine(anhydrous)N-Acetylmuramic acid [periplasm] + H+ [periplasm] -> N-Acetyl-D-glucosamine(anhydrous)N-Acetylmuramic acid [cytosol] + H+ [cytosol] | several | - | WP_062626709.1 | -
N-Acetyl-D-glucosamine(anhydrous)N-Acetylmuramyl beta -1,4-N-acetylglucosaminidase | N-Acetyl-D-glucosamine(anhydrous)N-Acetylmuramic acid + H2O -> N-Acetyl-D-glucosamine + 1,6-anhydrous-N-Acetylmuramate | cytosol | - | WP_062626645.1 or WP_062627655.1 | -
N-acetylglucosamine kinase | N-Acetyl-D-glucosamine + ATP -> N-Acetyl-D-glucosamine 6-phosphate + ADP + H+ | cytosol | 2.7.1.59 | - | -
1,6-anhydrous-N-Acetylmuramate kinase | 1,6-anhydrous-N-Acetylmuramate + ATP + H2O -> N-acetylmuramate 6-phosphate + ADP + H+ | cytosol | - | WP_088178231.1 | -
GlcNAc-anhMurNAc tetrapeptide transport in via proton symport (periplasm) | N-Acetyl-D-glucosamine(anhydrous)N-Acetylmuramyl-tetrapeptide [periplasm] + H+ [periplasm] -> N-Acetyl-D-glucosamine(anhydrous)N-Acetylmuramyl-tetrapeptide [cytosol] + H+ [cytosol] | several | - | WP_062626709.1 | -
N-Acetyl-D-glucosamine(anhydrous)N-Acetylmuramyl-tetrapeptide amidase | N-Acetyl-D-glucosamine(anhydrous)N-Acetylmuramyl-tetrapeptide + H2O -> L-alanine-D-glutamate-meso-2,6-diaminoheptanedioate-D-alanine + N-Acetyl-D-glucosamine(anhydrous)N-Acetylmuramic acid | cytosol | - | WP_062626666.1 or WP_062627577.1 | -
N-Acetyl-D-glucosamine(anhydrous)N-Acetylmuramyl-tetrapeptide beta -1,4-N-acetylglucosaminidase | N-Acetyl-D-glucosamine(anhydrous)N-Acetylmuramyl-tetrapeptide + H2O -> N-Acetyl-D-glucosamine + 1,6-anhydrous-N-Acetylmuramyl-tetrapeptide | cytosol | - | WP_062626645.1 or WP_062627655.1 | -
Anhydrous-N-Acetylmuramyl-tetrapeptide amidase | 1,6-anhydrous-N-Acetylmuramyl-tetrapeptide + H2O -> L-alanine-D-glutamate-meso-2,6-diaminoheptanedioate-D-alanine + 1,6-anhydrous-N-Acetylmuramate | cytosol | - | WP_062626666.1 or WP_062627577.1 | -
Murein D,D-endopeptidase (murein4px4p) (periplasm) | H2O + Two disacharide linked murein units, tetrapeptide corsslinked tetrapeptide (A2pm->D-ala) (middle of chain) -> Two linked disacharide tetrapeptide murein units (uncrosslinked, middle of chain) | periplasm | - | WP_062626711.1 or WP_088178202.1 | -
Murein lytic transglycosylase (murein4p4p) (periplasm) | Two linked disacharide tetrapeptide murein units (uncrosslinked, middle of chain) -> 2 N-Acetyl-D-glucosamine(anhydrous)N-Acetylmuramyl-tetrapeptide | periplasm | - | WP_062625889.1 or WP_062626048.1 or WP_062626637.1 or WP_062627390.1 or WP_084611962.1 or WP_084611979.1 | -
Murein L,D-endopeptidase (murein3px3p) (periplasm) | H2O + Two disacharide linked murein units, tripeptide crosslinked tripeptide (A2pm->A2pm) (middle of chain) -> Two linked disacharide tripeptide murein units (uncrosslinked, middle of chain) | periplasm | - | WP_035383964.1 or WP_062625426.1 or WP_062625427.1 or WP_062626881.1 or WP_062627384.1 or WP_084612036.1 | -
Murein lytic transglycosylase (murein3p3p) (periplasm) | Two linked disacharide tripeptide murein units (uncrosslinked, middle of chain) -> 2 N-Acetyl-D-glucosamine(anhydrous)N-Acetylmuramyl-tripeptide | periplasm | - | WP_062625889.1 or WP_062626048.1 or WP_062626637.1 or WP_062627390.1 or WP_084611962.1 or WP_084611979.1 | -
N-Acetyl-D-glucosamine(anhydrous)N-Acetylmuramyl-tripeptide amidase (periplasm) | N-Acetyl-D-glucosamine(anhydrous)N-Acetylmuramyl-tripeptide + H2O -> L-alanine-D-glutamate-meso-2,6-diaminoheptanedioate + N-Acetyl-D-glucosamine(anhydrous)N-Acetylmuramic acid | periplasm | - | WP_062627183.1 or WP_062627577.1 | -
Tripeptide (LalaDgluMdap) transport via ABC system (periplasm) | ATP [cytosol] + H2O [cytosol] + L-alanine-D-glutamate-meso-2,6-diaminoheptanedioate [periplasm] -> L-alanine-D-glutamate-meso-2,6-diaminoheptanedioate [cytosol] + ADP [cytosol] + H+ [cytosol] + Phosphate [cytosol] | several | - | - | -
L-alanyl-gamma-D-glutamyl-meso-diaminopimelate hydrolase | L-alanine-D-glutamate-meso-2,6-diaminoheptanedioate + H2O -> Meso-2,6-Diaminoheptanedioate + L-alanine-D-glutamate | cytosol | - | WP_084612033.1 | -
L-alanyl-gamma-glutamate epimerase | L-alanine-D-glutamate <-> L-alanine-L-glutamate | cytosol | 5.1.1.20 | - | -
L-alanyl-gamma-L-glutamate peptidase | L-alanine-L-glutamate + H2O -> L-Alanine + L-Glutamate | cytosol | 3.4.13.18 | WP_062627696.1 | -
UDP-N-acetylmuramate:L-alanyl-gamma-D-glutamyl-meso-diaminopimelate ligase | L-alanine-D-glutamate-meso-2,6-diaminoheptanedioate + ATP + UDP-N-acetylmuramate -> ADP + H+ + Phosphate + UDP-N-acetylmuramoyl-L-alanyl-D-gamma-glutamyl-meso-2,6-diaminopimelate | cytosol | - | WP_062627353.1 | -
GlcNAc-anhMurNAc tripeptide transport in via proton symport (periplasm) | N-Acetyl-D-glucosamine(anhydrous)N-Acetylmuramyl-tripeptide [periplasm] + H+ [periplasm] -> N-Acetyl-D-glucosamine(anhydrous)N-Acetylmuramyl-tripeptide [cytosol] + H+ [cytosol] | several | - | WP_062626709.1 | -
N-Acetyl-D-glucosamine(anhydrous)N-Acetylmuramyl-tripeptide amidase | N-Acetyl-D-glucosamine(anhydrous)N-Acetylmuramyl-tripeptide + H2O -> L-alanine-D-glutamate-meso-2,6-diaminoheptanedioate + N-Acetyl-D-glucosamine(anhydrous)N-Acetylmuramic acid | cytosol | - | WP_062626666.1 or WP_062627577.1 | -
N-Acetyl-D-glucosamine(anhydrous)N-Acetylmuramyl-tripeptide beta -1,4-N-acetylglucosaminidase | N-Acetyl-D-glucosamine(anhydrous)N-Acetylmuramyl-tripeptide + H2O -> N-Acetyl-D-glucosamine + 1,6-anhydrous-N-Acetylmuramyl-tripeptide | cytosol | - | WP_062626645.1 or WP_062627655.1 | -
Anhydrous-N-Acetylmuramyl-tripeptide amidase | 1,6-anhydrous-N-Acetylmuramyl-tripeptide + H2O -> L-alanine-D-glutamate-meso-2,6-diaminoheptanedioate + 1,6-anhydrous-N-Acetylmuramate | cytosol | - | WP_062626666.1 or WP_062627577.1 | -
Murein L,D-endopeptidase (murein5px3p) (periplasm) | H2O + Two disacharide linked murein units, pentapeptide corsslinked tripeptide (A2pm->A2pm) (middle of chain) -> Two linked disacharide pentapeptide and tripeptide murein units (uncrosslinked, middle of chain) | periplasm | - | WP_035383964.1 or WP_062625426.1 or WP_062625427.1 or WP_062626881.1 or WP_062627384.1 or WP_084612036.1 | -
Murein lytic transglycosylase (murein4p3p) (periplasm) | Two linked disacharide tetrapeptide and tripeptide murein units (uncrosslinked, middle of chain) -> N-Acetyl-D-glucosamine(anhydrous)N-Acetylmuramyl-tripeptide + N-Acetyl-D-glucosamine(anhydrous)N-Acetylmuramyl-tetrapeptide | periplasm | - | WP_062625889.1 or WP_062626048.1 or WP_062626637.1 or WP_062627390.1 or WP_084611962.1 or WP_084611979.1 | -

Subsystem: Murein Recycling